Organism: Aquilegia oxysepala
Source: MapMan bin assignment (PLAZA 5.0)

Pseudouridine synthase component Nap57/CBF5 (1):
Aqoxy2G02099

Core component Gar1 (1):
Aqoxy1G00486

Core component Nop10 (1):
Aqoxy3G02728

MapMan bin: Protein biosynthesis > ribosome biogenesis > rRNA biosynthesis > post-transcriptional rRNA modification > pseudouridylation > H/ACA small nucleolar ribonucleoprotein (snoRNP) rRNA pseudouridylation complex
Identifier: 17.1.1.2.2.1
Parent bin: Protein biosynthesis > ribosome biogenesis > rRNA biosynthesis > post-transcriptional rRNA modification > pseudouridylation
Child terms with annotated genes: Protein biosynthesis > ribosome biogenesis > rRNA biosynthesis > post-transcriptional rRNA modification > pseudouridylation > H/ACA small nucleolar ribonucleoprotein (snoRNP) rRNA pseudouridylation complex > pseudouridine synthase component Nap57/CBF5 (1); Protein biosynthesis > ribosome biogenesis > rRNA biosynthesis > post-transcriptional rRNA modification > pseudouridylation > H/ACA small nucleolar ribonucleoprotein (snoRNP) rRNA pseudouridylation complex > core component Gar1 (1); Protein biosynthesis > ribosome biogenesis > rRNA biosynthesis > post-transcriptional rRNA modification > pseudouridylation > H/ACA small nucleolar ribonucleoprotein (snoRNP) rRNA pseudouridylation complex > core component Nop10 (1)
